Gut microbiome atlas model msp_1055: Arginine and proline metabolism
Organism: unclassified Roseburia (metagenomic species pangenome msp_1055)
15 reactions.
The model file names no subsystems; reactions are grouped by the subsystem or pathway that their identifiers have in BiGG, VMH, KEGG or MetaCyc, so a group may be only a fragment of its pathway.

1. L-Arginine carboxy-lyase, EC 4.1.1.19
   L-Arginine + H+ => CO2 + Agmatine  (cytosol)

2. Agmatine iminohydrolase, EC 3.5.3.12
   H2O + Agmatine => NH3 + N-Carbamoylputrescine  (cytosol)

3. N-Carbamoylputrescine amidohydrolase, EC 3.5.1.53
   H2O + 2 H+ + N-Carbamoylputrescine => CO2 + NH3 + Putrescine  (cytosol)

4. putrescine:2-oxoglutarate aminotransferase, EC 2.6.1.29, 2.6.1.82
   2-Oxoglutarate + Putrescine <=> L-Glutamate + 4-Aminobutanal  (cytosol)

5. ATP:L-glutamate 5-phosphotransferase, EC 2.7.2.11
   ATP + L-Glutamate + H+ <=> ADP + L-Glutamyl 5-phosphate  (cytosol)

6. L-Glutamate-5-semialdehyde:NADP+ 5-oxidoreductase (phosphorylationg), EC 1.2.1.41
   NADP + Phosphate + L-Glutamate5-semialdehyde <=> NADPH + L-Glutamyl 5-phosphate  (cytosol)

7. Acetyl-CoA:L-glutamate N-acetyltransferase, EC 2.3.1.1
   Acetyl-CoA + L-Glutamate => CoA + H+ + N-Acetyl-L-glutamate  (cytosol)

8. N2-Acetyl-L-ornithine:L-glutamate N-acetyltransferase, EC 2.3.1.35
   L-Glutamate + N-Acetylornithine <=> Ornithine + N-Acetyl-L-glutamate  (cytosol)

9. L-Ornithine carboxy-lyase, EC 4.1.1.17
   Ornithine + H+ => CO2 + Putrescine  (cytosol)

10. L-Ornithine ammonia-lyase(cyclizing), EC 4.3.1.12
   Ornithine => NH3 + H+ + L-Proline  (cytosol)

11. ATP:N-acetyl-L-glutamate 5-phosphotransferase, EC 2.7.2.8
   ATP + H+ + N-Acetyl-L-glutamate <=> ADP + n-acetylglutamyl-phosphate  (cytosol)

12. N2-Acetyl-L-ornithine:2-oxoglutarate aminotransferase, EC 2.6.1.11
   2-Oxoglutarate + N-Acetylornithine <=> L-Glutamate + 2-Acetamido-5-oxopentanoate  (cytosol)

13. 4-aminobutanal:NAD+ 1-oxidoreductase, EC 1.2.1.19, 1.2.1.3
   H2O + NAD + 4-Aminobutanal => NADH + 2 H+ + GABA  (cytosol)

14. N2-Acetyl-L-ornithine amidohydrolase, EC 3.5.1.14, 3.5.1.16
   H2O + N-Acetylornithine => Acetate + Ornithine  (cytosol)

15. rxn05124, EC 1.4.3.-
   H2O + O2 + gamma-L-Glutamylputrescine => NH3 + H2O2 + gamma-glutamyl-gamma-butyraldehyde  (cytosol)